Sphingolipid metabolism in Tuber magnatum

Class: Lipid metabolism. Proteins placed by automatic annotation (unreviewed entries).

Member: sphingolipid 4-desaturase (EC 1.14.19.17). Genes: C7212DRAFT_198548 (A0A317SPC3)
  an N-acylsphinganine + 2 Fe(II)-[cytochrome b5] + O2 + 2 H(+) = an N-acylsphing-4-enine + 2 Fe(III)-[cytochrome b5] + 2 H2O [RHEA:46544]
Other members. Genes: C7212DRAFT_287276 (A0A317SCW6), C7212DRAFT_276449 (A0A317SVY5)
